One subsystem of EMBL GEMs Paenibacillus pinihumi DSM 23905 JCM 16419, a genome-scale metabolic model of Paenibacillus pinihumi DSM 23905 JCM 16419: 10 reactions and 15 genes.
The model file names no subsystems; reactions are grouped by the subsystem or pathway that their identifiers have in BiGG, VMH, KEGG or MetaCyc, so a group may be only a fragment of its pathway.

- 1-(5-Phosphoribosyl)-5-[(5-phosphoribosylamino)methylideneamino]imidazole-4-carboxamide ⇌ 5-[(5-phospho-1-deoxyribulos-1-ylamino)methylideneamino]-1-(5-phosphoribosyl)imidazole-4-carboxamide in the cytosol. 1-(5-phosphoribosyl)-5-[(5-phosphoribosylamino)methylideneamino)imidazole-4-carboxamide isomerase (EC 5.3.1.16), encoded by WP_028562543.1.
- L-Glutamine + 5-[(5-phospho-1-deoxyribulos-1-ylamino)methylideneamino]-1-(5-phosphoribosyl)imidazole-4-carboxamide → 5-Amino-1-(5-Phospho-D-ribosyl)imidazole-4-carboxamide + D-erythro-1-(Imidazol-4-yl)glycerol 3-phosphate + L-Glutamate + H+ in the cytosol. Imidazole-glycerol-3-phosphate synthase (EC 4.1.3.-), encoded by WP_028560924.1.
- L-Glutamate + 3-(Imidazol-4-yl)-2-oxopropyl phosphate → 2-Oxoglutarate + L-Histidinol phosphate in the cytosol. Histidinol-phosphate transaminase (EC 2.6.1.9), encoded by WP_028563071.1.
- H2O + L-Histidinol phosphate → L-Histidinol + Phosphate in the cytosol. Histidinol-phosphatase (EC 3.1.3.15), encoded by WP_028560926.1 or WP_028563841.1.
- H2O + L-Histidinol + 2 NAD+ → 3 H+ + L-Histidine + 2 NADH in the cytosol. Histidinol dehydrogenase (EC 1.1.1.23), encoded by WP_028560921.1.
- L-Histidine → Ammonium + Urocanate in the cytosol. Histidase r (EC 4.3.1.3), encoded by WP_028562673.1 or WP_028562674.1 or WP_051236479.1 or WP_051237127.1.
- H2O + Urocanate → 4-Imidazolone-5-propanoate in the cytosol. Urocanase (EC 4.2.1.49), encoded by WP_028559069.1.
- ATP + Alpha-D-Ribose 5-phosphate ⇌ AMP + H+ + 5-Phospho-alpha-D-ribose 1-diphosphate in the cytosol. Phosphoribosylpyrophosphate synthetase (EC 2.7.6.1), encoded by WP_028560927.1 or WP_028562442.1.
- ATP + 5-Phospho-alpha-D-ribose 1-diphosphate → Diphosphate + 1-(5-Phosphoribosyl)-ATP in the cytosol. ATP phosphoribosyltransferase (EC 2.4.2.17), encoded by WP_036709600.1.
- H2O + 1-(5-Phosphoribosyl)-ATP → H+ + Diphosphate + 1-(5-Phosphoribosyl)-AMP in the cytosol. Phosphoribosyl-ATP pyrophosphatase (EC 3.6.1.31), encoded by WP_028560925.1.

Subsystem: Histidine metabolism